# Terpenoid backbone biosynthesis - Halodesulfurarchaeum formicicum HTSR1
KEGG pathway halh00900
Organism: Halodesulfurarchaeum formicicum HTSR1 (Prokaryotes > Archaea > Methanobacteriota > Halodesulfurarchaeum)
Derived from the reference map by orthology, which does not show that the pathway is active here.
Class: Metabolism > Metabolism of terpenoids and polyketides

[C5 isoprenoid biosynthesis, mevalonate pathway, archaea (module M00849, complete in this genome)]
(1) Acetyl-CoA <=> Acetoacetyl-CoA. 2 Acetyl-CoA <=> CoA + Acetoacetyl-CoA (R00238, EC 2.3.1.9). Catalysed by acetyl-CoA C-acetyltransferase: fadA (HTSR_1165).
(2) Acetoacetyl-CoA + Acetyl-CoA => (S)-3-Hydroxy-3-methylglutaryl-CoA. (S)-3-Hydroxy-3-methylglutaryl-CoA + CoA <=> Acetyl-CoA + H2O + Acetoacetyl-CoA (R01978, EC 2.3.3.10). Catalysed by hydroxymethylglutaryl-CoA synthase: HTSR_0497.
(3) (S)-3-Hydroxy-3-methylglutaryl-CoA <=> (R)-Mevalonate. (R)-Mevalonate + CoA + 2 NAD+ <=> (S)-3-Hydroxy-3-methylglutaryl-CoA + 2 NADH + 2 H+ (R02081, EC 1.1.1.88). Catalysed by hydroxymethylglutaryl-CoA reductase: HTSR_0034.
(4) (R)-Mevalonate => (R)-5-Phosphomevalonate. ATP + (R)-Mevalonate <=> ADP + (R)-5-Phosphomevalonate (R02245, EC 2.7.1.36). Catalysed by mevalonate kinase: HTSR_0765.
(5) (R)-5-Phosphomevalonate => trans-Anhydromevalonate 5-phosphate. (R)-5-Phosphomevalonate <=> trans-Anhydromevalonate 5-phosphate + H2O (R12894, EC 4.2.1.182). Catalysed by phosphomecalonate degydratase small subunit: HTSR_1041; phosphomecalonate degydratase large subunit: HTSR_1040.
(6) trans-Anhydromevalonate 5-phosphate => Isopentenyl phosphate. trans-Anhydromevalonate 5-phosphate <=> Isopentenyl phosphate + CO2 (R12895, EC 4.1.1.126). Catalysed by flavin prenyltransferase: ubiX (HTSR_1042); anhydromevalonate phosphate decarboxylase: ubiD (HTSR_1039).
* Alternative to steps 5-6: (R)-5-Phosphomevalonate => Isopentenyl phosphate. (R)-5-Phosphomevalonate + ATP <=> Isopentenyl phosphate + ADP + Orthophosphate + CO2 (R10561, EC 4.1.1.99). Catalysed by phosphomevalonate decarboxylase: HTSR_1765, mvaD (HTSR_1043).
(7) From the product of step 3: (R)-Mevalonate => (R)-Mevalonate 3-phosphate. Reaction R10779. No gene is listed for this step.
(8) (R)-Mevalonate 3-phosphate => (R)-Mevalonate 3,5-bisphosphate. Reaction R10780. No gene is listed for this step.
(9) (R)-Mevalonate 3,5-bisphosphate => Isopentenyl phosphate. Reaction R10781. No gene is listed for this step.
(10) Isopentenyl phosphate => Isopentenyl diphosphate. ATP + Isopentenyl phosphate <=> ADP + Isopentenyl diphosphate (R10093, EC 2.7.4.26). Catalysed by isopentenyl phosphate kinase: HTSR_0764.
(11) Isopentenyl diphosphate <=> Dimethylallyl diphosphate (R01123, EC 5.3.3.2). Catalysed by isopentenyl-diphosphate Delta-isomerase: HTSR_0292.

[C10-C20 isoprenoid biosynthesis, bacteria (module M00364, complete in this genome)]
(1) Dimethylallyl diphosphate + Isopentenyl diphosphate => Geranyl diphosphate. Dimethylallyl diphosphate + Isopentenyl diphosphate <=> Diphosphate + Geranyl diphosphate (R01658, EC 2.5.1.1). Catalysed by geranylgeranyl diphosphate synthase, type I: HTSR_0762, idsA (HTSR_1035), idsA2 (HTSR_1817).
(2) Geranyl diphosphate + Isopentenyl diphosphate => trans,trans-Farnesyl diphosphate. Geranyl diphosphate + Isopentenyl diphosphate <=> Diphosphate + trans,trans-Farnesyl diphosphate (R02003, EC 2.5.1.10). Catalysed by geranylgeranyl diphosphate synthase, type I: HTSR_0762, idsA, idsA2.
(3) trans,trans-Farnesyl diphosphate + Isopentenyl diphosphate => Geranylgeranyl diphosphate. trans,trans-Farnesyl diphosphate + Isopentenyl diphosphate <=> Diphosphate + Geranylgeranyl diphosphate (R02061, EC 2.5.1.29). Catalysed by geranylgeranyl diphosphate synthase, type I: HTSR_0762, idsA, idsA2.

[Further reactions]
* trans,trans-Farnesyl diphosphate => di-trans,poly-cis-Undecaprenyl diphosphate. trans,trans-Farnesyl diphosphate + 8 Isopentenyl diphosphate <=> di-trans,poly-cis-Undecaprenyl diphosphate + 8 Diphosphate (R06447, EC 2.5.1.31). Catalysed by undecaprenyl diphosphate synthase: HTSR_0398.
* Geranylgeranyl diphosphate => tritrans,heptacis-Undecaprenyl diphosphate. Geranylgeranyl diphosphate + 7 Isopentenyl diphosphate <=> 7 Diphosphate + tritrans,heptacis-Undecaprenyl diphosphate (R09730, EC 2.5.1.89). Catalysed by tritrans,polycis-undecaprenyl-diphosphate synthase [geranylgeranyl-diphosphate specific]: HTSR_0407.

[Modules complete in this genome]
* C10-C20 isoprenoid biosynthesis, bacteria (M00364)
* C10-C20 isoprenoid biosynthesis, archaea (M00365)
* C5 isoprenoid biosynthesis, mevalonate pathway, archaea (M00849)
